MapMan bin: Multi-process regulation > SnRK1-kinase regulatory system > SnRK1 protein kinase complex > regulatory subunit gamma
Species: Eragrostis curvula
Database: MapMan bin assignment (PLAZA 5.0)
Identifier: 27.3.1.3
Parent bin: Multi-process regulation > SnRK1-kinase regulatory system > SnRK1 protein kinase complex

Genes assigned to this bin (8):
EJB05_16081, EJB05_16113, EJB05_17903, EJB05_17913, EJB05_37388, EJB05_37411, EJB05_51957, EJB05_51978
